Translation factors in Halogeometricum borinquense DSM 11551

Genome GCF_000172995.2 (Euryarchaeota); 13 of 21 orthologous groups present.

- SUI1, Translation initiation factor 1 (eIF-1/SUI1) (COG0023): HBOR_RS02610 (WP_006055292.1, 97 aa), HBOR_RS04020 (WP_006053654.1, 97 aa)
- Efp, Translation elongation factor P (EF-P)/translation initiation factor 5A (eIF-5A) (COG0231): HBOR_RS03440 (WP_006055120.1, 124 aa)
- InfA, Translation initiation factor IF-1 (COG0361): HBOR_RS00415 (WP_006055485.1, 96 aa), HBOR_RS01580 (WP_006057124.1, 95 aa)
- FusA, Translation elongation factor EF-G, a GTPase (COG0480): HBOR_RS13595 (WP_006053514.1, 729 aa)
- InfB, Translation initiation factor IF-2, a GTPase (COG0532): HBOR_RS02700 (WP_006055274.1, 605 aa)
- SUI2, Translation initiation factor 2, alpha subunit (eIF-2alpha) (COG1093): HBOR_RS12160 (WP_006056468.1, 265 aa)
- GCD2, Translation initiation factor 2B subunit, eIF-2B alpha/beta/delta family (COG1184): HBOR_RS02555 (WP_006055303.1, 423 aa), HBOR_RS05605 (WP_006053976.1, 282 aa), HBOR_RS10420 (WP_006056822.1, 320 aa)
- eRF1, Peptide chain release factor 1 (eRF1) (COG1503): HBOR_RS04505 (WP_006053754.1, 298 aa), HBOR_RS13770 (WP_006053547.1, 416 aa)
- GCD7, Translation initiation factor 2, beta subunit (eIF-2beta)/eIF-5 N-terminal domain (COG1601): HBOR_RS03405 (WP_006055127.1, 202 aa), HBOR_RS07415 (WP_006054339.1, 135 aa)
- TIF6, Translation initiation factor 6 (eIF-6) (COG1976): HBOR_RS00505 (WP_006055501.1, 221 aa)
- EFB1, Translation elongation factor EF-1beta (COG2092): HBOR_RS05885 (WP_006054035.1, 88 aa)
- TEF1, Translation elongation factor EF-1alpha (GTPase) (COG5256): HBOR_RS04080 (WP_006053667.1, 421 aa), HBOR_RS13580 (WP_006053511.1, 421 aa)
- GCD11, Translation initiation factor 2, gamma subunit (eIF-2gamma, GTPase) (COG5257): HBOR_RS02440 (WP_006055326.1, 409 aa)
Not found in this genome: TufA (COG0050), Pth (COG0193), PrfA (COG0216), Tsf (COG0264), InfC (COG0290), PrfB (COG1186), SelB (COG3276), PrfC (COG4108)
